Organism: Bos taurus

Ligands in cell-cell communication lists:
FGF10: listed by ConnectomeDB2025; inferred from the human pair; PMID 19920134
FGF2 (Fibroblast growth factor 2): listed by ConnectomeDB2025; inferred from the human pair; PMID 11418238
FGF22: listed by ConnectomeDB2025; inferred from the human pair; PMID 19920134
FGF3: listed by ConnectomeDB2025; inferred from the human pair; PMID 19920134
FGF4 (Fibroblast growth factor 4): listed by ConnectomeDB2025; inferred from the human pair; PMID 19920134
FGF8: listed by ConnectomeDB2025; inferred from the human pair; PMID 19920134

Receptor: FGFRL1